One subsystem of 16bestgem Ectocarpus crouaniorum 2c MALE, a genome-scale metabolic model of Ectocarpus crouaniorum: 4 reactions and 10 genes.

reaction | equation | compartment | EC | gene rule | PMID
5,10-Methylenetetrahydrofolate:3-methyl-2-oxobutanoate | a 5,10-methylenetetrahydrofolate + 3-methyl-2-oxobutanoate + H2O <-> 2-dehydropantoate + a tetrahydrofolate | cytosol | - | (E_crouaniorum_2c_M_contig42_12556_1) or (E_crouaniorum_2c_M_contig1_476_1) | -
(R)-Pantoate:NADP+ 2-oxidoreductase | 2-dehydropantoate + NADPH + H+ -> (R)-pantoate + NADP+ | cytosol | - | (E_crouaniorum_2c_M_contig12_2069_1) or (E_crouaniorum_2c_M_contig4_11598_1) or (E_crouaniorum_2c_M_contig4_11757_1) or (E_crouaniorum_2c_M_contig9_17595_1) | -
(R)-Pantoate:beta-alanine ligase (AMP-forming) | β-alanine + (R)-pantoate + ATP -> H+ + (R)-pantothenate + diphosphate + AMP | cytosol | - | E_crouaniorum_2c_M_contig1_476_1 | -
ATP:pantothenate 4'-phosphotransferase | (R)-pantothenate + ATP -> H+ + (R)-4'-phosphopantothenate + ADP | cytosol | - | (E_crouaniorum_2c_M_contig5_14344_1) or (E_crouaniorum_2c_M_contig8_16948_1) or (E_crouaniorum_2c_M_contig18_4004_1 and E_crouaniorum_2c_M_contig18_4003_1) | -

Genes: E_crouaniorum_2c_M_contig12_2069_1, E_crouaniorum_2c_M_contig4_11598_1, E_crouaniorum_2c_M_contig4_11757_1, E_crouaniorum_2c_M_contig9_17595_1, E_crouaniorum_2c_M_contig42_12556_1, E_crouaniorum_2c_M_contig1_476_1, E_crouaniorum_2c_M_contig5_14344_1, E_crouaniorum_2c_M_contig8_16948_1, E_crouaniorum_2c_M_contig18_4004_1, E_crouaniorum_2c_M_contig18_4003_1

Subsystem: phosphopantothenate biosynthesis I